A KEGG organism pathway
Organism: Thiothrix unzii (Prokaryotes > Bacteria > other Gammaproteobacteria > Thiothrix)
The steps and any description are KEGG's general ones. This genome's genes are matched to them by orthology.
Only part of this genome's gene assignments is listed here.

Reaction sequence 1
Step 1: D-Fructose 6-phosphate => D-Glucosamine 6-phosphate. L-Glutamine + D-Fructose 6-phosphate <=> L-Glutamate + D-Glucosamine 6-phosphate (R00768, EC 2.6.1.16). Catalysed by glutamine---fructose-6-phosphate transaminase (isomerizing): glmS (J9260_01475), glmS (J9260_17950).
Step 2: D-Glucosamine 6-phosphate <=> alpha-D-Glucosamine 1-phosphate. alpha-D-Glucosamine 1-phosphate <=> D-Glucosamine 6-phosphate (R02060, EC 5.4.2.10). Catalysed by phosphoglucosamine mutase: glmM (J9260_03685).
Step 3: alpha-D-Glucosamine 1-phosphate => N-Acetyl-alpha-D-glucosamine 1-phosphate. Acetyl-CoA + alpha-D-Glucosamine 1-phosphate <=> CoA + N-Acetyl-alpha-D-glucosamine 1-phosphate (R05332, EC 2.3.1.157). Catalysed by bifunctional UDP-N-acetylglucosamine pyrophosphorylase / glucosamine-1-phosphate N-acetyltransferase: glmU (J9260_01470).
Step 4: N-Acetyl-alpha-D-glucosamine 1-phosphate => UDP-N-acetyl-alpha-D-glucosamine. UTP + N-Acetyl-alpha-D-glucosamine 1-phosphate <=> Diphosphate + UDP-N-acetyl-alpha-D-glucosamine (R00416, EC 2.7.7.23). Catalysed by bifunctional UDP-N-acetylglucosamine pyrophosphorylase / glucosamine-1-phosphate N-acetyltransferase: glmU.
Step 5: UDP-N-acetyl-alpha-D-glucosamine => UDP-N-acetyl-3-(1-carboxyvinyl)-D-glucosamine. Phosphoenolpyruvate + UDP-N-acetyl-alpha-D-glucosamine <=> UDP-N-acetyl-3-(1-carboxyvinyl)-D-glucosamine + Orthophosphate (R00660, EC 2.5.1.7). Catalysed by UDP-N-acetylglucosamine 1-carboxyvinyltransferase: murA (J9260_11350).
Step 6: UDP-N-acetyl-3-(1-carboxyvinyl)-D-glucosamine => UDP-N-acetylmuramate. UDP-N-acetylmuramate + NAD+ <=> UDP-N-acetyl-3-(1-carboxyvinyl)-D-glucosamine + NADH + H+ (R03191, EC 1.3.1.98). Catalysed by UDP-N-acetylmuramate dehydrogenase: murB (J9260_10585). Alternatively: UDP-N-acetylmuramate + NADP+ <=> UDP-N-acetyl-3-(1-carboxyvinyl)-D-glucosamine + NADPH + H+ (R03192, EC 1.3.1.98). Catalysed by UDP-N-acetylmuramate dehydrogenase: murB.

Reaction sequence 2
Step 1: alpha-D-Glucose => alpha-D-Glucose 6-phosphate. ATP + alpha-D-Glucose <=> ADP + alpha-D-Glucose 6-phosphate (R01786, EC 2.7.1.2). Catalysed by glucokinase: glk (J9260_16655).
Step 2: alpha-D-Glucose 6-phosphate <=> D-Glucose 1-phosphate. D-Glucose 1-phosphate <=> alpha-D-Glucose 6-phosphate (R00959, EC 5.4.2.2). Catalysed by phosphoglucomutase: J9260_06865.
Step 3: D-Glucose 1-phosphate <=> UDP-glucose. UTP + D-Glucose 1-phosphate <=> Diphosphate + UDP-glucose (R00289, EC 2.7.7.9). Catalysed by UTP--glucose-1-phosphate uridylyltransferase: galU (J9260_11840).

Reaction sequence 3
Step 1: UDP-glucose => UDP-glucuronate. UDP-glucose + H2O + 2 NAD+ <=> UDP-glucuronate + 2 NADH + 2 H+ (R00286, EC 1.1.1.22). Catalysed by UDPglucose 6-dehydrogenase: J9260_12805.
Step 2: UDP-glucuronate <=> UDP-D-galacturonate (R01385, EC 5.1.3.6). Catalysed by UDP-glucuronate 4-epimerase: J9260_00690.

Reaction sequence 4 (genes listed for only part of it)
Step 1: 1,6-Anhydro-N-acetyl-beta-muramate => N-Acetylmuramic acid 6-phosphate. Reaction R12755.
Step 2: N-Acetylmuramic acid 6-phosphate => N-Acetylmuramate. Reaction R11785.
Step 3: N-Acetylmuramate => N-Acetylmuramic acid alpha-1-phosphate. N-Acetylmuramate + ATP <=> N-Acetylmuramic acid alpha-1-phosphate + ADP (R11024, EC 2.7.1.221). Catalysed by N-acetylmuramate 1-kinase: J9260_01850.
Step 4: N-Acetylmuramic acid alpha-1-phosphate => UDP-N-acetylmuramate. N-Acetylmuramic acid alpha-1-phosphate + UTP <=> UDP-N-acetylmuramate + Diphosphate (R11025, EC 2.7.7.99). Catalysed by N-acetyl-alpha-D-muramate 1-phosphate uridylyltransferase: J9260_01855.

Reaction sequence 5 (genes listed for only part of it)
Step 1: D-Mannose => D-Mannose 6-phosphate. Reaction R01326.
Step 2: D-Mannose 6-phosphate <=> D-Mannose 1-phosphate (R01818, EC 5.4.2.8). Catalysed by phosphomannomutase: J9260_12815.
Step 3: D-Mannose 1-phosphate <=> GDP-mannose. GTP + D-Mannose 1-phosphate <=> Diphosphate + GDP-mannose (R00885, EC 2.7.7.13). Catalysed by mannose-1-phosphate guanylyltransferase: J9260_02240; mannose-1-phosphate guanylyltransferase: J9260_12810.

Further reactions
UDP-glucose <=> UDP-alpha-D-galactose (R00291, EC 5.1.3.2). Catalysed by UDP-glucose 4-epimerase: galE (J9260_07590).
Chitin => N-Acetyl-D-glucosamine. Chitin + H2O <=> N-Acetyl-D-glucosamine + Chitin (R01206, EC 3.2.1.14). Catalysed by chitinase: J9260_12000.
N-Acetyl-D-glucosamine => N-Acetyl-D-glucosamine 6-phosphate. Protein N(pi)-phospho-L-histidine + N-Acetyl-D-glucosamine <=> Protein histidine + N-Acetyl-D-glucosamine 6-phosphate (R05199, EC 2.7.1.193). Catalysed by sugar PTS system EIIA component: J9260_11240.
N-Acetyl-D-glucosamine => N-Acetyl-alpha-D-glucosamine 1-phosphate. N-Acetyl-D-glucosamine + ATP <=> N-Acetyl-alpha-D-glucosamine 1-phosphate + ADP (R08968, EC 2.7.1.162, 2.7.1.-). Catalysed by N-acetylmuramate 1-kinase: J9260_01850.
Chitin => Chitobiose. Chitin + H2O <=> Chitobiose + Chitin (R02334, EC 3.2.1.14). Catalysed by chitinase: J9260_12000.
Chitobiose => N-Acetyl-D-glucosamine. Chitobiose + H2O <=> 2 N-Acetyl-D-glucosamine (R00022, EC 3.2.1.52). Catalysed by beta-N-acetylhexosaminidase: nagZ (J9260_09670).
N-Acetylmuramate => N-Acetylmuramic acid 6-phosphate. N-Acetylmuramate + Protein N(pi)-phospho-L-histidine <=> N-Acetylmuramic acid 6-phosphate + Protein histidine (R08559, EC 2.7.1.192). Catalysed by sugar PTS system EIIA component: J9260_11240.
alpha-D-Glucose 6-phosphate <=> beta-D-Fructose 6-phosphate (R02740, EC 5.3.1.9). Catalysed by glucose-6-phosphate isomerase: pgi (J9260_16650).
alpha-D-Glucose 6-phosphate <=> D-Fructose 6-phosphate (R13199, EC 5.3.1.9). Catalysed by glucose-6-phosphate isomerase: pgi.
D-Glucose 1-phosphate <=> ADP-glucose. ATP + D-Glucose 1-phosphate <=> Diphosphate + ADP-glucose (R00948, EC 2.7.7.27). Catalysed by glucose-1-phosphate adenylyltransferase: glgC (J9260_16660).
D-Glucose 1-phosphate => dTDP-glucose. dTTP + D-Glucose 1-phosphate <=> Diphosphate + dTDP-glucose (R02328, EC 2.7.7.24). Catalysed by glucose-1-phosphate thymidylyltransferase: rfbA (J9260_12570).
D-Fructose => D-Fructose 6-phosphate. ATP + D-Fructose <=> ADP + D-Fructose 6-phosphate (R00760, EC 2.7.1.4). Catalysed by fructokinase: J9260_00300.
D-Glucose => alpha-D-Glucose 6-phosphate. Protein N(pi)-phospho-L-histidine + D-Glucose <=> Protein histidine + alpha-D-Glucose 6-phosphate (R02738, EC 2.7.1.199). Catalysed by sugar PTS system EIIA component: J9260_11240.

This pathway is Amino sugar and nucleotide sugar metabolism - Thiothrix unzii.
KEGG pathway tun00520
Class: Metabolism > Glycan biosynthesis and metabolism

Modules complete in this genome
UDP-Glc biosynthesis, Glc => UDP-Glc (M00549)
UDP-GlcNAc biosynthesis, prokaryotes, Fru-6P => UDP-GlcNAc (M00909)
UDP-MurNAc biosynthesis, Fru-6P => UDP-MurNAc (M00995)
UDP-GlcA/GalA biosynthesis, UDP-Glc => UDP-GlcA => UDP-GalA (M00999)
